A KEGG organism pathway
Organism: Candidatus Cardinium hertigii (Prokaryotes > Bacteria > Bacteroidota > Cardinium)
The steps and any description are KEGG's general ones. This genome's genes are matched to them by orthology.

## Reactions
- UDP-N-acetyl-alpha-D-glucosamine => UDP-N-acetyl-3-(1-carboxyvinyl)-D-glucosamine. Phosphoenolpyruvate + UDP-N-acetyl-alpha-D-glucosamine <=> UDP-N-acetyl-3-(1-carboxyvinyl)-D-glucosamine + Orthophosphate (R00660, EC 2.5.1.7). Catalysed by UDP-N-acetylglucosamine 1-carboxyvinyltransferase: murA (DK880_00995).
- UDP-N-acetyl-3-(1-carboxyvinyl)-D-glucosamine => UDP-N-acetylmuramate. UDP-N-acetylmuramate + NAD+ <=> UDP-N-acetyl-3-(1-carboxyvinyl)-D-glucosamine + NADH + H+ (R03191, EC 1.3.1.98). Catalysed by UDP-N-acetylmuramate dehydrogenase: murB (DK880_00473).
- UDP-N-acetylmuramate => UDP-N-acetylmuramoyl-L-alanine. ATP + UDP-N-acetylmuramate + L-Alanine <=> ADP + Orthophosphate + UDP-N-acetylmuramoyl-L-alanine (R03193, EC 6.3.2.8). Catalysed by UDP-N-acetylmuramate--alanine ligase: murC (DK880_00466).
- UDP-N-acetylmuramoyl-L-alanine => UDP-N-acetylmuramoyl-L-alanyl-D-glutamate. ATP + UDP-N-acetylmuramoyl-L-alanine + D-Glutamate <=> ADP + Orthophosphate + UDP-N-acetylmuramoyl-L-alanyl-D-glutamate (R02783, EC 6.3.2.9). Catalysed by UDP-N-acetylmuramoylalanine--D-glutamate ligase: murD (DK880_00134).
- UDP-N-acetylmuramoyl-L-alanyl-gamma-D-glutamyl-L-lysine + D-Alanyl-D-alanine => UDPMurNAc(oyl-L-Ala-D-gamma-Glu-L-Lys-D-Ala-D-Ala). ATP + UDP-N-acetylmuramoyl-L-alanyl-gamma-D-glutamyl-L-lysine + D-Alanyl-D-alanine <=> ADP + Orthophosphate + UDPMurNAc(oyl-L-Ala-D-gamma-Glu-L-Lys-D-Ala-D-Ala) (R04573, EC 6.3.2.10). Catalysed by Alr-MurF fusion protein: alr1 (DK880_00505); UDP-N-acetylmuramoyl-tripeptide--D-alanyl-D-alanine ligase: murF (DK880_00850).
- UDPMurNAc(oyl-L-Ala-D-gamma-Glu-L-Lys-D-Ala-D-Ala) + di-trans,poly-cis-Undecaprenyl phosphate => MurAc(oyl-L-Ala-D-gamma-Glu-L-Lys-D-Ala-D-Ala)-diphospho-undecaprenol. UDPMurNAc(oyl-L-Ala-D-gamma-Glu-L-Lys-D-Ala-D-Ala) + di-trans,poly-cis-Undecaprenyl phosphate <=> UMP + MurAc(oyl-L-Ala-D-gamma-Glu-L-Lys-D-Ala-D-Ala)-diphospho-undecaprenol (R05629, EC 2.7.8.13). Catalysed by phospho-N-acetylmuramoyl-pentapeptide-transferase: mraY (DK880_00457).
- MurAc(oyl-L-Ala-D-gamma-Glu-L-Lys-D-Ala-D-Ala)-diphospho-undecaprenol => Undecaprenyl-diphospho-N-acetylmuramoyl-(N-acetylglucosamine)-L-alanyl-gamma-D-glutamyl-L-lysyl-D-alanyl-D-alanine. MurAc(oyl-L-Ala-D-gamma-Glu-L-Lys-D-Ala-D-Ala)-diphospho-undecaprenol + UDP-N-acetyl-alpha-D-glucosamine <=> Undecaprenyl-diphospho-N-acetylmuramoyl-(N-acetylglucosamine)-L-alanyl-gamma-D-glutamyl-L-lysyl-D-alanyl-D-alanine + UDP (R05662, EC 2.4.1.227). Catalysed by UDP-N-acetylglucosamine--N-acetylmuramyl-(pentapeptide) pyrophosphoryl-undecaprenol N-acetylglucosamine transferase: murG (DK880_01012).
- UDP-N-acetylmuramoyl-L-alanyl-D-glutamate => UDP-N-acetylmuramoyl-L-alanyl-gamma-D-glutamyl-meso-2,6-diaminopimelate. ATP + UDP-N-acetylmuramoyl-L-alanyl-D-glutamate + meso-2,6-Diaminoheptanedioate <=> ADP + Orthophosphate + UDP-N-acetylmuramoyl-L-alanyl-gamma-D-glutamyl-meso-2,6-diaminopimelate (R02788, EC 6.3.2.13). Catalysed by UDP-N-acetylmuramoyl-L-alanyl-D-glutamate--2,6-diaminopimelate ligase: murE (DK880_00827).
- UDP-N-acetylmuramoyl-L-alanyl-gamma-D-glutamyl-meso-2,6-diaminopimelate + D-Alanyl-D-alanine => UDP-N-acetylmuramoyl-L-alanyl-D-glutamyl-6-carboxy-L-lysyl-D-alanyl-D-alanine. ATP + UDP-N-acetylmuramoyl-L-alanyl-gamma-D-glutamyl-meso-2,6-diaminopimelate + D-Alanyl-D-alanine <=> ADP + Orthophosphate + UDP-N-acetylmuramoyl-L-alanyl-D-glutamyl-6-carboxy-L-lysyl-D-alanyl-D-alanine (R04617, EC 6.3.2.10). Catalysed by Alr-MurF fusion protein: alr1; UDP-N-acetylmuramoyl-tripeptide--D-alanyl-D-alanine ligase: murF.
- UDP-N-acetylmuramoyl-L-alanyl-D-glutamyl-6-carboxy-L-lysyl-D-alanyl-D-alanine + di-trans,poly-cis-Undecaprenyl phosphate => Undecaprenyl-diphospho-N-acetylmuramoyl-L-alanyl-D-glutamyl-meso-2,6-diaminopimeloyl-D-alanyl-D-alanine. UDP-N-acetylmuramoyl-L-alanyl-D-glutamyl-6-carboxy-L-lysyl-D-alanyl-D-alanine + di-trans,poly-cis-Undecaprenyl phosphate <=> UMP + Undecaprenyl-diphospho-N-acetylmuramoyl-L-alanyl-D-glutamyl-meso-2,6-diaminopimeloyl-D-alanyl-D-alanine (R05630, EC 2.7.8.13). Catalysed by phospho-N-acetylmuramoyl-pentapeptide-transferase: mraY.
- Undecaprenyl-diphospho-N-acetylmuramoyl-L-alanyl-D-glutamyl-meso-2,6-diaminopimeloyl-D-alanyl-D-alanine => Undecaprenyl-diphospho-N-acetylmuramoyl-(N-acetylglucosamine)-L-alanyl-D-glutamyl-meso-2,6-diaminopimeloyl-D-alanyl-D-alanine. Undecaprenyl-diphospho-N-acetylmuramoyl-L-alanyl-D-glutamyl-meso-2,6-diaminopimeloyl-D-alanyl-D-alanine + UDP-N-acetyl-alpha-D-glucosamine <=> Undecaprenyl-diphospho-N-acetylmuramoyl-(N-acetylglucosamine)-L-alanyl-D-glutamyl-meso-2,6-diaminopimeloyl-D-alanyl-D-alanine + UDP (R05032, EC 2.4.1.227). Catalysed by UDP-N-acetylglucosamine--N-acetylmuramyl-(pentapeptide) pyrophosphoryl-undecaprenol N-acetylglucosamine transferase: murG.
- UDP-N-acetyl-3-(1-carboxyvinyl)-D-glucosamine => UDP-N-acetylmuramate. UDP-N-acetylmuramate + NADP+ <=> UDP-N-acetyl-3-(1-carboxyvinyl)-D-glucosamine + NADPH + H+ (R03192, EC 1.3.1.98). Catalysed by UDP-N-acetylmuramate dehydrogenase: murB.
- D-Alanine <=> D-Alanyl-D-alanine. ATP + 2 D-Alanine <=> ADP + Orthophosphate + D-Alanyl-D-alanine (R01150, EC 6.3.2.4). Catalysed by D-alanine-D-alanine ligase: ddlA_2 (DK880_00854).
- trans,trans-Farnesyl diphosphate => di-trans,poly-cis-Undecaprenyl diphosphate. trans,trans-Farnesyl diphosphate + 8 Isopentenyl diphosphate <=> di-trans,poly-cis-Undecaprenyl diphosphate + 8 Diphosphate (R06447, EC 2.5.1.31). Catalysed by undecaprenyl diphosphate synthase: uppS (DK880_00634).
- di-trans,poly-cis-Undecaprenyl diphosphate => di-trans,poly-cis-Undecaprenyl phosphate. di-trans,poly-cis-Undecaprenyl diphosphate + H2O <=> di-trans,poly-cis-Undecaprenyl phosphate + Orthophosphate (R05627, EC 3.6.1.27). Catalysed by undecaprenyl-diphosphatase: DK880_00758.

## Other genes on the map
- mrcA (DK880_00093): Penicillin-binding protein 1A [K05366; EC 2.4.99.28, 3.4.16.4]
- ftsW (DK880_00077): putative peptidoglycan glycosyltransferase FtsW [K03588; EC 2.4.99.28]
- spoVD (DK880_00828): Stage V sporulation protein D [K03587; EC 3.4.16.4]

This pathway is Peptidoglycan biosynthesis - Candidatus Cardinium hertigii.
KEGG pathway cher00550
Class: Metabolism > Glycan biosynthesis and metabolism

Peptidoglycan is a macromolecule made of long aminosugar strands cross-linked by short peptides. It forms the cell wall in bacteria surrounding the cytoplasmic membrane. The glycan strands are typically comprised of repeating N-acetylglucosamine (GlcNAc) and N-acetylmuramic acid (MurNAc) disaccharides. Each MurNAc is linked to a peptide of three to five amino acid residues. Disaccharide subunits are first assembled on the cytoplasmic side of the bacterial membrane on a polyisoprenoid anchor (lipid I and II). Polymerization of disaccharide subunits by transglycosylases and cross-linking of glycan strands by transpeptidases occur on the other side of the membrane. Bacterial cell wall biosynthesis inhibitors form a major class of antibiotics.
